Organism: Prochlorococcus marinus subsp. pastoris str. CCMP1986. Proteins placed by automatic annotation (unreviewed entries).

Sub-pathway: (S)-dihydroorotate from bicarbonate
Step 1 of 3: carbamoyl-phosphate synthase (glutamine-hydrolyzing) (EC 6.3.5.5); glutaminase (EC 3.5.1.2). Genes: carA (PMM0951, Q7V1C7)
  hydrogencarbonate + L-glutamine + 2 ATP + H2O = carbamoyl phosphate + L-glutamate + 2 ADP + phosphate + 2 H(+) [RHEA:18633]
  L-glutamine + H2O = L-glutamate + NH4(+) [RHEA:15889]
Step 1 of 3: carbamoyl-phosphate synthase (glutamine-hydrolyzing) (EC 6.3.5.5); carbamoyl-phosphate synthase (ammonia) (EC 6.3.4.16). Genes: carB (PMM0825, Q7V1N8)
  hydrogencarbonate + L-glutamine + 2 ATP + H2O = carbamoyl phosphate + L-glutamate + 2 ADP + phosphate + 2 H(+) [RHEA:18633]
  hydrogencarbonate + NH4(+) + 2 ATP = carbamoyl phosphate + 2 ADP + phosphate + 2 H(+) [RHEA:18029]
Step 3 of 3: dihydroorotase (EC 3.5.2.3). Genes: pyrC (PMM0569, Q7V2B2)
  (S)-dihydroorotate + H2O = N-carbamoyl-L-aspartate + H(+) [RHEA:24296]

Sub-pathway: orotate from (S)-dihydroorotate (quinone route)
Step 1 of 1: dihydroorotate dehydrogenase (quinone) (EC 1.3.5.2). Genes: pyrD (PMM0199, Q7V386)
  (S)-dihydroorotate + a quinone = orotate + a quinol [RHEA:30187]

Sub-pathway: UMP from orotate
Step 1 of 2: orotate phosphoribosyltransferase (EC 2.4.2.10). Genes: pyrE (PMM0275, Q7V320)
  orotidine 5'-phosphate + diphosphate = orotate + 5-phospho-alpha-D-ribose 1-diphosphate [RHEA:10380]

Pathway: UMP biosynthesis via de novo pathway (pyrimidine metabolism) in Prochlorococcus marinus subsp. pastoris str. CCMP1986.
